Vitamin E biosynthesis

Organism: Oryza barthii
Source: Plant Reactome R-OBA-1119287; GO: vitamin E biosynthetic process (GO:0010189)

Inferred computationally, by protein orthology, from the curated rice pathway; names of forms and residue numbers follow that pathway's proteins.

Parent pathway: Cofactor biosyntheses

Steps, following the curated links (steps without a link are placed after those that make their inputs):

Step 1: Conversion of MPBQ to DMPBQ
Inputs: 2-methyl-6-phytyl-1,4-benzoquinone + AdoMet
Outputs: 2,3-dimethyl-6-phytyl-1,4-benzoquinone + AdoHcy
Compartment: chloroplast stroma
Catalyst: OBART07G05030 [chloroplast inner membrane], methyltransferase activity (EC 2.1.1)
Where:
  2-methyl-6-phytyl-1,4-benzoquinone = (R,R)-2-methyl-6-phytylhydroquinone
  AdoMet = S-adenosyl-L-methionine zwitterion
  2,3-dimethyl-6-phytyl-1,4-benzoquinone = (R,R)-2,3-dimethyl-6-phytylhydroquinone
  AdoHcy = S-adenosyl-L-homocysteine zwitterion
Followed by: step 2

Step 2: Conversion of DMPBQ to gamma-tocopherol
Inputs: 2,3-dimethyl-6-phytyl-1,4-benzoquinone
Outputs: gamma-tocopherol
Compartment: chloroplast stroma
Followed by: step 3

Step 3: Conversion of gamma-tocopherol to alpha-tocopherol
Inputs: AdoMet + gamma-tocopherol
Outputs: AdoHcy + alpha-tocopherol
Compartment: chloroplast stroma
Where:
  alpha-tocopherol = (R,R,R)-alpha-tocopherol

Step 4: Conversion of MPBQ to delta-tocopherol
Inputs: 2-methyl-6-phytyl-1,4-benzoquinone
Outputs: delta-tocopherol
Compartment: chloroplast stroma
Catalyst: OBART02G12140, tocopherol cyclase activity (EC 5.5.1.24)
Followed by: step 5

Step 5: Conversion of delta-tocopherol to beta-tocopherol
Inputs: delta-tocopherol + AdoMet
Outputs: beta-tocopherol + AdoHcy
Compartment: chloroplast stroma
Catalyst: OBART02G29170, tocopherol C-methyltransferase activity (EC 2.1.1.95)

Step 6: Conversion of HPP to HGTA
Inputs: HPP + O2
Outputs: CO2 + HGTA
Compartment: cytosol
Catalyst: OBART02G05190, 4-hydroxyphenylpyruvate dioxygenase activity (EC 1.13.11.27)
Where:
  HPP = 3-(4-hydroxyphenyl)pyruvate
  HGTA = homogentisate
Follows, from another pathway: Tyrosine aminotransferase (in tyrosine degradation I)
Leads on, in another pathway, to: Homogentisate 1,2-dioxygenase (in tyrosine degradation I)

Participating genes (4): OBART02G05190, OBART02G12140, OBART02G29170, OBART07G05030